Organism: Liberibacter crescens BT-1. Proteins placed by automatic annotation (unreviewed entries).

Sub-pathway: (S)-tetrahydrodipicolinate from L-aspartate
Step 1 of 4: aspartate kinase (EC 2.7.2.4). Genes: B488_02770 (L0ETU8)
  L-aspartate + ATP = 4-phospho-L-aspartate + ADP [RHEA:23776]
Step 2 of 4: aspartate-semialdehyde dehydrogenase (EC 1.2.1.11). Genes: asd (B488_10480, L0EW29)
  L-aspartate 4-semialdehyde + phosphate + NADP(+) = 4-phospho-L-aspartate + NADPH + H(+) [RHEA:24284]
Step 3 of 4: 4-hydroxy-tetrahydrodipicolinate synthase (EC 4.3.3.7). Genes: dapA (B488_05510, L0EV79)
  L-aspartate 4-semialdehyde + pyruvate = (2S,4S)-4-hydroxy-2,3,4,5-tetrahydrodipicolinate + H2O + H(+) [RHEA:34171]
Step 4 of 4: 4-hydroxy-tetrahydrodipicolinate reductase (EC 1.17.1.8). Genes: dapB (B488_06970, L0ET31)
  (S)-2,3,4,5-tetrahydrodipicolinate + NAD(+) + H2O = (2S,4S)-4-hydroxy-2,3,4,5-tetrahydrodipicolinate + NADH + H(+) [RHEA:35323]
  (S)-2,3,4,5-tetrahydrodipicolinate + NADP(+) + H2O = (2S,4S)-4-hydroxy-2,3,4,5-tetrahydrodipicolinate + NADPH + H(+) [RHEA:35331]

Sub-pathway: LL-2,6-diaminopimelate from (S)-tetrahydrodipicolinate (succinylase route)
Step 1 of 3: 2,3,4,5-tetrahydropyridine-2,6-dicarboxylate N-succinyltransferase (EC 2.3.1.117). Genes: dapD (B488_00380, L0EUI7)
  (S)-2,3,4,5-tetrahydrodipicolinate + succinyl-CoA + H2O = (S)-2-succinylamino-6-oxoheptanedioate + CoA [RHEA:17325]
Step 3 of 3: succinyl-diaminopimelate desuccinylase (EC 3.5.1.18). Genes: dapE (B488_00370, L0ET87)
  N-succinyl-(2S,6S)-2,6-diaminopimelate + H2O = (2S,6S)-2,6-diaminopimelate + succinate [RHEA:22608]

Sub-pathway: DL-2,6-diaminopimelate from LL-2,6-diaminopimelate
Step 1 of 1: diaminopimelate epimerase (EC 5.1.1.7). Genes: dapF (B488_12670, L0EUM8)
  (2S,6S)-2,6-diaminopimelate = meso-2,6-diaminopimelate [RHEA:15393]

Sub-pathway: L-lysine from DL-2,6-diaminopimelate
Step 1 of 1: diaminopimelate decarboxylase (EC 4.1.1.20). Genes: lysA (B488_02090, L0ETC1)
  meso-2,6-diaminopimelate + H(+) = L-lysine + CO2 [RHEA:15101]

Pathway: L-lysine biosynthesis via DAP pathway (amino-acid biosynthesis) in Liberibacter crescens BT-1.
